Sulfur metabolism in Neosynechococcus sphagnicola sy1 CAUP A 1101
Subsystem of EMBL GEMs Neosynechococcus sphagnicola sy1 CAUP A 1101, a genome-scale metabolic model of Neosynechococcus sphagnicola sy1 CAUP A 1101. It holds 3 reactions.
The model file names no subsystems; reactions are grouped by the subsystem or pathway that their identifiers have in BiGG, VMH, KEGG or MetaCyc, so a group may be only a fragment of its pathway.

1. Metanesulfonate reductase  NADPH2 (MSULR), EC 1.8.2.2
   3 H2O + 3 NADP+ + Methanethiol ⇌ 4 H+ + Methanesulfonate + 3 NADPH  (cytosol)

2. Sulfite reductase (menaquinol) periplasmic (SULR2pp)
   3 Menaquinol 8 [cytosol] + 2 H+ [periplasm] + Sulfite [periplasm] → 3 Menaquinone 8 [cytosol] + 3 H2O [periplasm] + Hydrogen sulfide [periplasm]

3. Sulfite reductase (NADPH2) (SULRi), EC 1.8.1.2
   5 H+ + 3 NADPH + Sulfite → 3 H2O + Hydrogen sulfide + 3 NADP+  (cytosol)